Glyoxylate and dicarboxylate metabolism in Acinetobacter boissieri ANC 4422
Subsystem of EMBL GEMs Acinetobacter boissieri ANC 4422, a genome-scale metabolic model of Acinetobacter boissieri ANC 4422. It holds 3 reactions and 3 genes.
The model file names no subsystems; reactions are grouped by the subsystem or pathway that their identifiers have in BiGG, VMH, KEGG or MetaCyc, so a group may be only a fragment of its pathway.

- Glycolate + O2 -> Glyoxylate + Hydrogen peroxide in the cytosol. Glycolate oxidase (EC 1.1.3.15), encoded by WP_092748631.1.
- Glyoxylate + H2O + Nicotinamide adenine dinucleotide -> 2 H+ + Nicotinamide adenine dinucleotide - reduced + Oxalate in the cytosol. Glyoxylate oxidase, encoded by WP_092748244.1.
- Glycine + H2O + O2 -> Glyoxylate + Hydrogen peroxide + Ammonium in the cytosol. Glycine oxidase (EC 1.4.3.19, 1.4.3.3), encoded by WP_092746410.1.

Genes: WP_092748244.1, WP_092748631.1, WP_092746410.1